Lysine degradation - Candidatus Nitronauta litoralis
KEGG pathway nli00310
Organism: Candidatus Nitronauta litoralis (Prokaryotes > Bacteria > Nitrospinota > Nitronauta)
Projected from a reference pathway through KEGG orthologs, so not all of it need apply to this organism.
Only part of this genome's gene assignments is listed here.
Class: Metabolism > Amino acid metabolism

## Reactions
- Acetoacetyl-CoA => Acetyl-CoA. 2 Acetyl-CoA <=> CoA + Acetoacetyl-CoA (R00238, EC 2.3.1.9). Catalysed by acetyl-CoA C-acetyltransferase: G3M70_06850.
- Enzyme N6-(dihydrolipoyl)lysine => Enzyme N6-(lipoyl)lysine. Enzyme N6-(dihydrolipoyl)lysine + NAD+ <=> Enzyme N6-(lipoyl)lysine + NADH + H+ (R07618, EC 1.8.1.4). Catalysed by dihydrolipoyl dehydrogenase: lpdA (G3M70_15785), G3M70_16790.
- L-Lysine <=> (3S)-3,6-Diaminohexanoate (R00461, EC 5.4.3.2). Catalysed by lysine 2,3-aminomutase: G3M70_00450, G3M70_11405.
